Organism: Pseudomonas arsenicoxydans. Proteins placed by automatic annotation (unreviewed entries).

Sub-pathway: agmatine from L-arginine
Step 1 of 1: arginine decarboxylase (EC 4.1.1.19). Genes: speA (CUN61_01590, A0A4P6GBM4)
  L-arginine + H(+) = agmatine + CO2 [RHEA:17641]

Pathway: agmatine biosynthesis (amine and polyamine biosynthesis) in Pseudomonas arsenicoxydans.
